D-ribose degradation in Cohnella faecalis

Class: Carbohydrate metabolism. Proteins placed by automatic annotation (unreviewed entries).

Sub-pathway: D-ribose 5-phosphate from beta-D-ribopyranose
Step 2 of 2: ribokinase (EC 2.7.1.15). Genes: rbsK (D3H35_25120, A0A398CEN1)
  D-ribose + ATP = D-ribose 5-phosphate + ADP + H(+) [RHEA:13697]
